Organism: Moraxella porci DSM 25326. Proteins placed by automatic annotation (unreviewed entries).

Sub-pathway: nicotinate D-ribonucleotide from nicotinate
Step 1 of 1: nicotinate phosphoribosyltransferase (EC 6.3.4.21). Genes: pncB (B0681_01725, A0A1T0CWA6)
  5-phospho-alpha-D-ribose 1-diphosphate + nicotinate + ATP + H2O = nicotinate beta-D-ribonucleotide + ADP + phosphate + diphosphate [RHEA:36163]

Sub-pathway: deamido-NAD(+) from nicotinate D-ribonucleotide
Step 1 of 1: nicotinate-nucleotide adenylyltransferase (EC 2.7.7.18). Genes: nadD (B0681_06375, A0A1T0CQZ3)
  nicotinate beta-D-ribonucleotide + ATP + H(+) = deamido-NAD(+) + diphosphate [RHEA:22860]

Sub-pathway: NAD(+) from deamido-NAD(+) (L-Gln route)
Step 1 of 1: NAD(+) synthase (glutamine-hydrolyzing) (EC 6.3.5.1). Genes: nadE (B0681_05750, A0A1T0CRW1)
  deamido-NAD(+) + L-glutamine + ATP + H2O = L-glutamate + AMP + diphosphate + NAD(+) + H(+) [RHEA:24384]

Pathway: NAD(+) biosynthesis (cofactor biosynthesis) in Moraxella porci DSM 25326.
